Organism: Spirodela polyrhiza
Source: MapMan bin assignment (MapMan store resource 545)

Component RAD9 (1):
spipo6g0046400

Component RAD1-LIKE (1):
spipo0g0141800

Component HUS1 (1):
spipo1g0040200

MapMan bin: DNA damage response > DNA damage sensing and signalling > ATR pathway > 9-1-1 DNA damage sensor complex
Identifier: 14.1.2.1
Parent bin: DNA damage response > DNA damage sensing and signalling > ATR pathway
Child terms with annotated genes: DNA damage response > DNA damage sensing and signalling > ATR pathway > 9-1-1 DNA damage sensor complex > component RAD9 (1); DNA damage response > DNA damage sensing and signalling > ATR pathway > 9-1-1 DNA damage sensor complex > component RAD1-LIKE (1); DNA damage response > DNA damage sensing and signalling > ATR pathway > 9-1-1 DNA damage sensor complex > component HUS1 (1)
